Organism: Herbinix hemicellulosilytica. Proteins placed by automatic annotation (unreviewed entries).

Sub-pathway: UMP from uracil
Step 1 of 1: uracil phosphoribosyltransferase (EC 2.4.2.9). Genes: upp (HHT355_1765, A0A0H5SIP6)
  UMP + diphosphate = 5-phospho-alpha-D-ribose 1-diphosphate + uracil [RHEA:13017]

Pathway: UMP biosynthesis via salvage pathway (pyrimidine metabolism) in Herbinix hemicellulosilytica.
